External stimuli response > carbon dioxide > sensing and signalling
Schrenkiella parvula, MapMan bin assignment (PLAZA 5.0)

Identifier: 26.2.1
Parent bin: External stimuli response > carbon dioxide
Child terms with annotated genes: External stimuli response > carbon dioxide > sensing and signalling > bicarbonate signal transducer (RHC1) (1); External stimuli response > carbon dioxide > sensing and signalling > signal transducer kinase (HT1) (1); External stimuli response > carbon dioxide > sensing and signalling > signal transducer kinase (OST1) (1); External stimuli response > carbon dioxide > sensing and signalling > signal transducer kinase (CBC) (2)

External stimuli response > carbon dioxide > sensing and signalling > bicarbonate signal transducer (RHC1) (1):
Sp7g20850

External stimuli response > carbon dioxide > sensing and signalling > signal transducer kinase (HT1) (1):
Sp2g02210

External stimuli response > carbon dioxide > sensing and signalling > signal transducer kinase (OST1) (1):
Sp7g31690

External stimuli response > carbon dioxide > sensing and signalling > signal transducer kinase (CBC) (2):
Sp3g00580, Sp6g11830
